Nucleotide metabolism > purines > GMP biosynthesis > AMP deaminase activities > membrane-associated AMP deaminase (FAC1)
Spirodela polyrhiza, MapMan bin assignment (MapMan store resource 545)

Identifier: 6.1.2.1.1
Parent bin: Nucleotide metabolism > purines > GMP biosynthesis > AMP deaminase activities

Genes assigned to this bin (2):
- spipo23g0036700
- spipo29g0017500
